Organism: Pseudomonas syringae. Proteins placed by automatic annotation (unreviewed entries).

Sub-pathway: L-homoserine from L-aspartate
Step 1 of 3: aspartate kinase (EC 2.7.2.4). Genes: IV01_02040 (A0A085VR00)
  L-aspartate + ATP = 4-phospho-L-aspartate + ADP [RHEA:23776]
Step 2 of 3: aspartate-semialdehyde dehydrogenase (EC 1.2.1.11). Genes: asd (IV01_14765, A0A085VHC2)
  L-aspartate 4-semialdehyde + phosphate + NADP(+) = 4-phospho-L-aspartate + NADPH + H(+) [RHEA:24284]
Step 3 of 3: homoserine dehydrogenase (EC 1.1.1.3). Genes: IV01_21565 (A0A085VC97)
  L-homoserine + NAD(+) = L-aspartate 4-semialdehyde + NADH + H(+) [RHEA:15757]

Sub-pathway: O-succinyl-L-homoserine from L-homoserine
Step 1 of 1: homoserine O-succinyltransferase (EC 2.3.1.46). Genes: metX (IV01_20640, A0A085VCK8)
  L-homoserine + succinyl-CoA = O-succinyl-L-homoserine + CoA [RHEA:22008]

Sub-pathway: L-homocysteine from O-succinyl-L-homoserine
Step 1 of 1. Genes: metZ (IV01_11030, A0A085VJW1)
  O-succinyl-L-homoserine + hydrogen sulfide = L-homocysteine + succinate [RHEA:27826]

Sub-pathway: L-methionine from L-homocysteine (MetE route)
Step 1 of 1: 5-methyltetrahydropteroyltriglutamate--homocysteine S-methyltransferase (EC 2.1.1.14). Genes: metE (IV01_08325, A0A085VMK8)
  5-methyltetrahydropteroyltri-L-glutamate + L-homocysteine = tetrahydropteroyltri-L-glutamate + L-methionine [RHEA:21196]

Sub-pathway: L-methionine from L-homocysteine (MetH route)
Step 1 of 1: methionine synthase (EC 2.1.1.13). Genes: IV01_07315 (A0A085VNG6)
  (6S)-5-methyl-5,6,7,8-tetrahydrofolate + L-homocysteine = (6S)-5,6,7,8-tetrahydrofolate + L-methionine [RHEA:11172]

Pathway: L-methionine biosynthesis via de novo pathway (amino-acid biosynthesis) in Pseudomonas syringae.
